Isopentenyl diphosphate biosynthesis via mevalonate pathway in Drosophila yakuba

Class: Isoprenoid biosynthesis. Proteins placed by automatic annotation (unreviewed entries).

Sub-pathway: isopentenyl diphosphate from (R)-mevalonate
Step 1 of 3: mevalonate kinase (EC 2.7.1.36). Genes: Dyak\GE13435 (Dyak_GE13435, B4P569)
  (R)-mevalonate + ATP = (R)-5-phosphomevalonate + ADP + H(+) [RHEA:17065]

Not placed at a step:
Other members. Genes: Dyak\GE12639 (Dyak_GE12639, B4PB16)
